A KEGG organism pathway
Organism: Watersipora subatra (red ripple bryozoan) (Eukaryotes > Animals > other Protostomes > Bryozoa)
The steps and any description are KEGG's general ones. This genome's genes are matched to them by orthology.
Only part of this genome's gene assignments is listed here.

## Interactions and regulation (reference wiring, genes placed by orthology)
- Key: -> activation, -| inhibition, => induced expression, =| repressed expression, --- binding, -+- dissociation, ..> indirect effect, -/- lost interaction, ... state change.
- 137394968 [MAP2K3] phosphorylates 137407988 [P38]
- 137409782 [MAP2K4]/137398972 [MAP2K7] phosphorylates 137401509 [JNK]

## Genes
- 137393741: mitogen-activated protein kinase 1/3 [K04371; EC 2.7.11.24]
- 137409782: mitogen-activated protein kinase kinase 4 [K04430; EC 2.7.12.2]
- 137398972: mitogen-activated protein kinase kinase 7 [K04431; EC 2.7.12.2]
- 137394968: mitogen-activated protein kinase kinase 3 [K04432; EC 2.7.12.2]
- 137401509: mitogen-activated protein kinase 8/9/10 (c-Jun N-terminal kinase) [K04440; EC 2.7.11.24]
- 137407988: p38 MAP kinase [K04441; EC 2.7.11.24]

The pathway described above: Toll-like receptor signaling pathway - Watersipora subatra (red ripple bryozoan)
KEGG pathway wsb04620
Class: Organismal Systems > Immune system
